MapMan bin: Lipid metabolism > glycerolipid biosynthesis > diacylglycerol > phosphatidate phosphatase (LPP-alpha)
Species: Setaria italica
Database: MapMan bin assignment (PLAZA 5.0)
Identifier: 5.2.2.1
Parent bin: Lipid metabolism > glycerolipid biosynthesis > diacylglycerol

Genes assigned to this bin (8):
Seita.2G171600, Seita.3G158200, Seita.4G215300, Seita.4G217800, Seita.5G096100, Seita.5G261900, Seita.5G280600, Seita.6G124100
